Flagellar assembly - Paraurantiacibacter namhicola
KEGG pathway anh02040
Organism: Paraurantiacibacter namhicola (Prokaryotes > Bacteria > Alphaproteobacteria > Paraurantiacibacter)
The steps and any description are KEGG's general ones. This genome's genes are matched to them by orthology.
Class: Cellular Processes > Cell motility

Genes:
- rpoD (A6F65_01621): RNA polymerase sigma factor RpoD [K03086]
- rpoN1 (A6F65_00228): RNA polymerase sigma-54 factor 1 [K03092]
